MapMan bin: Coenzyme metabolism > coenzyme A biosynthesis
Species: Avicennia marina
Database: MapMan bin assignment (PLAZA 5.0)
Identifier: 7.4
Parent bin: Coenzyme metabolism
Child terms with annotated genes: Coenzyme metabolism > coenzyme A biosynthesis > pantothenate biosynthesis (1); Coenzyme metabolism > coenzyme A biosynthesis > pantothenate kinase (3); Coenzyme metabolism > coenzyme A biosynthesis > phosphopantothenoylcysteine synthetase (1); Coenzyme metabolism > coenzyme A biosynthesis > phosphopantothenoylcysteine decarboxylase (2); Coenzyme metabolism > coenzyme A biosynthesis > phosphopantetheine adenylyl transferase (1); Coenzyme metabolism > coenzyme A biosynthesis > dephospho-coenzyme A kinase (2)

Coenzyme metabolism > coenzyme A biosynthesis > pantothenate biosynthesis (1):
- MSTRG.21429

Coenzyme metabolism > coenzyme A biosynthesis > pantothenate kinase (3):
- MSTRG.11460
- MSTRG.13367
- MSTRG.588

Coenzyme metabolism > coenzyme A biosynthesis > phosphopantothenoylcysteine synthetase (1):
MSTRG.24959

Coenzyme metabolism > coenzyme A biosynthesis > phosphopantothenoylcysteine decarboxylase (2):
MSTRG.1508, MSTRG.1512

Coenzyme metabolism > coenzyme A biosynthesis > phosphopantetheine adenylyl transferase (1):
- MSTRG.23511

Coenzyme metabolism > coenzyme A biosynthesis > dephospho-coenzyme A kinase (2):
MSTRG.21619, MSTRG.18171
